Pathway: Ubiquinone and other terpenoid-quinone biosynthesis - Mannheimia pernigra 17CN0883
KEGG pathway mpeg00130
Organism: Mannheimia pernigra 17CN0883 (Prokaryotes > Bacteria > other Gammaproteobacteria > Mannheimia)
Genes are placed on KEGG's reference pathway by orthology. The organism may not use every step.
Class: Metabolism > Metabolism of cofactors and vitamins

[Menaquinone biosynthesis, chorismate (+ polyprenyl-PP) => menaquinol (module M00116, complete in this genome)]
(1) Chorismate <=> Isochorismate (R01717, EC 5.4.4.2). Catalysed by menaquinone-specific isochorismate synthase: HV560_09860.
(2) Isochorismate => 2-Succinyl-5-enolpyruvyl-6-hydroxy-3-cyclohexene-1-carboxylate. Isochorismate + 2-Oxoglutarate <=> 2-Succinyl-5-enolpyruvyl-6-hydroxy-3-cyclohexene-1-carboxylate + CO2 (R08165, EC 2.2.1.9). Catalysed by 2-succinyl-5-enolpyruvyl-6-hydroxy-3-cyclohexene-1-carboxylate synthase: HV560_01590.
(3) 2-Succinyl-5-enolpyruvyl-6-hydroxy-3-cyclohexene-1-carboxylate => (1R,6R)-6-Hydroxy-2-succinylcyclohexa-2,4-diene-1-carboxylate. 2-Succinyl-5-enolpyruvyl-6-hydroxy-3-cyclohexene-1-carboxylate <=> (1R,6R)-6-Hydroxy-2-succinylcyclohexa-2,4-diene-1-carboxylate + Pyruvate (R08166, EC 4.2.99.20). Catalysed by 2-succinyl-6-hydroxy-2,4-cyclohexadiene-1-carboxylate synthase: menH (HV560_01595).
(4) (1R,6R)-6-Hydroxy-2-succinylcyclohexa-2,4-diene-1-carboxylate => 2-Succinylbenzoate. 2-Succinylbenzoate + H2O <=> (1R,6R)-6-Hydroxy-2-succinylcyclohexa-2,4-diene-1-carboxylate (R04031, EC 4.2.1.113). Catalysed by o-succinylbenzoate synthase: menC (HV560_09440).
(5) 2-Succinylbenzoate => 2-Succinylbenzoyl-CoA. ATP + 2-Succinylbenzoate + CoA <=> AMP + Diphosphate + 2-Succinylbenzoyl-CoA (R04030, EC 6.2.1.26). Catalysed by o-succinylbenzoate---CoA ligase: menE (HV560_07715).
(6) 2-Succinylbenzoyl-CoA <=> 1,4-Dihydroxy-2-naphthoyl-CoA. 2-Succinylbenzoyl-CoA <=> 1,4-Dihydroxy-2-naphthoyl-CoA + H2O (R07263, EC 4.1.3.36). Catalysed by naphthoate synthase: menB (HV560_03365).
(7) 1,4-Dihydroxy-2-naphthoyl-CoA => 1,4-Dihydroxy-2-naphthoate. 1,4-Dihydroxy-2-naphthoyl-CoA + H2O <=> 1,4-Dihydroxy-2-naphthoate + CoA (R07262, EC 3.1.2.28). Catalysed by 1,4-dihydroxy-2-naphthoyl-CoA hydrolase: HV560_01385.
(8) 1,4-Dihydroxy-2-naphthoate + all-trans-Polyprenyl diphosphate => Demethylmenaquinol. all-trans-Polyprenyl diphosphate + 1,4-Dihydroxy-2-naphthoate <=> Demethylmenaquinol + Diphosphate + CO2 (R10757, EC 2.5.1.74). Catalysed by 1,4-dihydroxy-2-naphthoate polyprenyltransferase: HV560_00480.
(9) Demethylmenaquinol => Menaquinol. Demethylmenaquinol + S-Adenosyl-L-methionine <=> Menaquinol + S-Adenosyl-L-homocysteine (R09736, EC 2.1.1.163). Catalysed by demethylmenaquinone methyltransferase / 2-methoxy-6-polyprenyl-1,4-benzoquinol methylase: ubiE (HV560_00705).

[Ubiquinone biosynthesis, prokaryotes, chorismate (+ polyprenyl-PP) => ubiquinol (module M00117, complete in this genome)]
(1) Chorismate <=> 4-Hydroxybenzoate. 4-Hydroxybenzoate + Pyruvate <=> Chorismate (R01302, EC 4.1.3.40). Catalysed by chorismate lyase: HV560_02265.
(2) 4-Hydroxybenzoate + all-trans-Polyprenyl diphosphate => 4-Hydroxy-3-polyprenylbenzoate. all-trans-Polyprenyl diphosphate + 4-Hydroxybenzoate <=> 4-Hydroxy-3-polyprenylbenzoate + Diphosphate (R05000, EC 2.5.1.39). Catalysed by 4-hydroxybenzoate polyprenyltransferase: ubiA (HV560_08295).
(3) 4-Hydroxy-3-polyprenylbenzoate => 2-Polyprenylphenol. 2-Polyprenylphenol + CO2 <=> 4-Hydroxy-3-polyprenylbenzoate (R04985, EC 4.1.1.98). Catalysed by 4-hydroxy-3-polyprenylbenzoate decarboxylase: ubiD (HV560_04320); flavin prenyltransferase: HV560_07880.
(4) 2-Polyprenylphenol => 2-Polyprenyl-6-hydroxyphenol. 2-Polyprenylphenol + NADPH + H+ + Oxygen <=> 2-Polyprenyl-6-hydroxyphenol + NADP+ + H2O (R08768, EC 1.14.13.240). Catalysed by 2-polyprenylphenol 6-hydroxylase: HV560_05790.
(5) 2-Polyprenyl-6-hydroxyphenol => 2-Polyprenyl-6-methoxyphenol. 2-Polyprenyl-6-hydroxyphenol + S-Adenosyl-L-methionine <=> 2-Polyprenyl-6-methoxyphenol + S-Adenosyl-L-homocysteine (R08769, EC 2.1.1.222). Catalysed by 2-polyprenyl-6-hydroxyphenyl methylase / 3-demethylubiquinone-9 3-methyltransferase: ubiG (HV560_05880).
(6) 2-Polyprenyl-6-methoxyphenol => 2-Methoxy-6-all-trans-polyprenyl-1,4-benzoquinol. 2-Polyprenyl-6-methoxyphenol + Oxygen <=> 2-Methoxy-6-all-trans-polyprenyl-1,4-benzoquinol + H2O (R12658, EC 1.14.13.-). Catalysed by 2-octaprenyl-6-methoxyphenol hydroxylase: ubiH (HV560_09140).
(7) 2-Methoxy-6-all-trans-polyprenyl-1,4-benzoquinol => 5-Methoxy-2-methyl-3-(all-trans-polyprenyl)benzene-1,4-diol. S-Adenosyl-L-methionine + 2-Methoxy-6-all-trans-polyprenyl-1,4-benzoquinol <=> S-Adenosyl-L-homocysteine + 5-Methoxy-2-methyl-3-(all-trans-polyprenyl)benzene-1,4-diol (R09737, EC 2.1.1.201). Catalysed by demethylmenaquinone methyltransferase / 2-methoxy-6-polyprenyl-1,4-benzoquinol methylase: ubiE.
(8) 5-Methoxy-2-methyl-3-(all-trans-polyprenyl)benzene-1,4-diol => 3-Demethylubiquinol. 5-Methoxy-2-methyl-3-(all-trans-polyprenyl)benzene-1,4-diol + Reduced acceptor + Oxygen <=> 3-Demethylubiquinol + Acceptor + H2O (R12067, EC 1.14.99.60). Catalysed by 3-demethoxyubiquinol 3-hydroxylase: HV560_01610.
(9) 3-Demethylubiquinol => Ubiquinol. S-Adenosyl-L-methionine + 3-Demethylubiquinol <=> S-Adenosyl-L-homocysteine + Ubiquinol (R12657, EC 2.1.1.64). Catalysed by 2-polyprenyl-6-hydroxyphenyl methylase / 3-demethylubiquinone-9 3-methyltransferase: ubiG.

[Further reactions]
* Phylloquinone => Phylloquinol. Phylloquinone + NADH + H+ <=> Phylloquinol + NAD+ (R03816, EC 1.6.5.2). Catalysed by NAD(P)H dehydrogenase (quinone): HV560_01045.
* Links 2-Polyprenyl-3-methyl-6-methoxy-1,4-benzoquinone and 2-Polyprenyl-3-methyl-5-hydroxy-6-methoxy-1,4-benzoquinone. 2-Polyprenyl-3-methyl-6-methoxy-1,4-benzoquinone + Reduced acceptor + Oxygen <=> 2-Polyprenyl-3-methyl-5-hydroxy-6-methoxy-1,4-benzoquinone + Acceptor + H2O (R08775, EC 1.14.13.-). Catalysed by 3-demethoxyubiquinol 3-hydroxylase: HV560_01610.
* Menaquinone => Menaquinol. Menaquinone + H+ + NADH <=> Menaquinol + NAD+ (R02964, EC 1.6.5.2). Catalysed by NAD(P)H dehydrogenase (quinone): HV560_01045.
* 2-Polyprenyl-6-methoxyphenol + Oxygen <=> 2-Polyprenyl-6-methoxy-1,4-benzoquinone + H2O (R08773, EC 1.14.13.-). Catalysed by 2-octaprenyl-6-methoxyphenol hydroxylase: ubiH.
* 2-Polyprenyl-6-methoxy-1,4-benzoquinone + S-Adenosyl-L-methionine <=> 2-Polyprenyl-3-methyl-6-methoxy-1,4-benzoquinone + S-Adenosyl-L-homocysteine (R08774). Catalysed by demethylmenaquinone methyltransferase / 2-methoxy-6-polyprenyl-1,4-benzoquinol methylase: ubiE.

[Modules complete in this genome]
* Menaquinone biosynthesis, chorismate (+ polyprenyl-PP) => menaquinol (M00116)
* Ubiquinone biosynthesis, prokaryotes, chorismate (+ polyprenyl-PP) => ubiquinol (M00117)
